Pathway: C5-Branched dibasic acid metabolism - Roseovarius sp. AK1035
KEGG pathway rok00660
Organism: Roseovarius sp. AK1035 (Prokaryotes > Bacteria > Alphaproteobacteria > Roseovarius)
Derived from the reference map by orthology, which does not show that the pathway is active here.
Class: Metabolism > Carbohydrate metabolism

[Isoleucine biosynthesis, pyruvate => 2-oxobutanoate (module M00535, partly present)]
1. Pyruvate => (R)-2-Methylmalate. Reaction R07399. No gene is listed for this step.
2. (R)-2-Methylmalate <=> 2-Methylmaleate. (R)-2-Methylmalate <=> 2-Methylmaleate + H2O (R03896, EC 4.2.1.35). Catalysed by 3-isopropylmalate/(R)-2-methylmalate dehydratase large subunit: RAK1035_0220; 3-isopropylmalate/(R)-2-methylmalate dehydratase small subunit: RAK1035_0221.
3. 2-Methylmaleate <=> D-erythro-3-Methylmalate. 2-Methylmaleate + H2O <=> D-erythro-3-Methylmalate (R03898, EC 4.2.1.35). Catalysed by 3-isopropylmalate/(R)-2-methylmalate dehydratase large subunit: RAK1035_0220; 3-isopropylmalate/(R)-2-methylmalate dehydratase small subunit: RAK1035_0221.
4. D-erythro-3-Methylmalate <=> 2-Oxobutanoate. 2-Oxobutanoate + CO2 + NADH + H+ <=> D-erythro-3-Methylmalate + NAD+ (R00994, EC 1.1.1.85). Catalysed by 3-isopropylmalate dehydrogenase: RAK1035_0224.

[Further reactions]
  Pyruvate => (S)-2-Acetolactate. (S)-2-Acetolactate + CO2 <=> 2 Pyruvate (R00226, EC 2.2.1.6). Catalysed by acetolactate synthase I/II/III large subunit: RAK1035_0915, RAK1035_1726, RAK1035_2163, RAK1035_2733; acetolactate synthase I/III small subunit: RAK1035_2732.
  Propanoyl-CoA + Glyoxylate <=> L-erythro-3-Methylmalyl-CoA (R00934, EC 4.1.3.24). Catalysed by malyl-CoA/(S)-citramalyl-CoA lyase: RAK1035_1037, RAK1035_2340.
  L-erythro-3-Methylmalyl-CoA <=> 2-Methylfumaryl-CoA. L-erythro-3-Methylmalyl-CoA <=> 2-Methylfumaryl-CoA + H2O (R05076, EC 4.2.1.148). Catalysed by 2-methylfumaryl-CoA hydratase: RAK1035_0680.
  Itaconate <=> Itaconyl-CoA. ATP + Itaconate + CoA <=> ADP + Orthophosphate + Itaconyl-CoA (R02404, EC 6.2.1.5). Catalysed by succinyl-CoA synthetase alpha subunit: RAK1035_0670, RAK1035_3886, RAK1035_3889; succinyl-CoA synthetase beta subunit: RAK1035_0671, RAK1035_3885.
  Itaconyl-CoA <=> Itaconate. Succinyl-CoA + Itaconate <=> Succinate + Itaconyl-CoA (R02407, EC 2.8.3.-). Catalysed by itaconate CoA-transferase: RAK1035_0982.
  (3S)-Citramalyl-CoA <=> Pyruvate. (3S)-Citramalyl-CoA <=> Acetyl-CoA + Pyruvate (R00237, EC 4.1.3.25). Catalysed by malyl-CoA/(S)-citramalyl-CoA lyase: RAK1035_1037, RAK1035_2340.
  (S)-2-Methylmalate <=> (3S)-Citramalyl-CoA. Succinyl-CoA + (S)-2-Methylmalate <=> Succinate + (3S)-Citramalyl-CoA (R03154, EC 2.8.3.22). Catalysed by itaconate CoA-transferase: RAK1035_0982.
